L-kynurenine degradation in Thalassococcus halodurans

Class: Amino-acid degradation. Proteins placed by automatic annotation (unreviewed entries).

Sub-pathway: L-alanine and anthranilate from L-kynurenine
Step 1 of 1: kynureninase (EC 3.7.1.3). Genes: kynU (SAMN04488045_1546, A0A1H5WQ99)
  L-kynurenine + H2O = anthranilate + L-alanine + H(+) [RHEA:16813]
  3-hydroxy-L-kynurenine + H2O = 3-hydroxyanthranilate + L-alanine + H(+) [RHEA:25143]
